Lipid metabolism > fatty acid biosynthesis > acetyl-CoA carboxylation > polymeric acetyl-CoA carboxylase complex > BC-BCCP-BADC subcomplex > regulatory subunit (BADC)
Elaeis guineensis, MapMan bin assignment (PLAZA 5.0)

Identifier: 5.1.3.2.3.3
Parent bin: Lipid metabolism > fatty acid biosynthesis > acetyl-CoA carboxylation > polymeric acetyl-CoA carboxylase complex > BC-BCCP-BADC subcomplex

Genes assigned to this bin (3):
- p5.00_sc00009_p0028
- p5.00_sc00070_p0106
- p5.00_sc00105_p0073
